Organism: Oryza sativa ssp. indica
Source: MapMan bin assignment (PLAZA 5.0)

Genes assigned to this bin (1):
- OsR498G0409421400.01

MapMan bin: Protein biosynthesis > ribosome biogenesis > rRNA biosynthesis > rRNA processing factor (RRP1)
Identifier: 17.1.1.5
Parent bin: Protein biosynthesis > ribosome biogenesis > rRNA biosynthesis
